Spermidine biosynthesis in Streptomyces pluripotens

Class: Amine and polyamine biosynthesis. Proteins placed by automatic annotation (unreviewed entries).

Sub-pathway: spermidine from putrescine
Step 1 of 1: spermidine synthase (EC 2.5.1.16). Genes: speE (LK07_15725, A0A221NZ31)
  S-adenosyl 3-(methylsulfanyl)propylamine + putrescine = S-methyl-5'-thioadenosine + spermidine + H(+) [RHEA:12721]
